polyvinyl alcohol degradation

Organism: Solanum lycopersicum
Source: TomatoCyc table of 20230103 (computationally predicted pathway/genome database)

Reaction steps:
1. polyvinyl alcohol(n) + 2n oxidized c-type cytochrome => oxidized polyvinyl alcohol(n) + 2n reduced c-type cytochrome + 2n H+ (EC 1.1.2.6; RXN-11316)
   enzyme: polyvinyl alcohol dehydrogenase, encoded by Solyc01g010690.1, Solyc05g055650.3
2. oxidized polyvinyl alcohol(n) + H2O => oxidized polyvinyl alcohol(n) + acetate (RXN-11317)
   no enzyme is linked to this step in the database

Genes (2): Solyc01g010690, Solyc05g055650

Identifier: PWY-6464
Pathway class: Alcohol Degradation
Evidence in the reference record: computational

Summary (from the reference record of this pathway):
Summary from MetaCyc:

Polyvinyl alcohol (PVA) is a water-soluble synthetic polymer that is used in paper and textile mills and in copolymers as a biodegradable segment. PVA is the only xenobiotic carbon-chain polymer that is known to be biodegradable at high molecular weights [PMID 16804170]. The pathway for its degradation has been studied in several organisms, including Brevundimonas vesicularis [PMID 820265], Alcaligenes faecalis, Pseudomonas sp. strain VM15C [PMID 16347841, 10746768] and Sphingopyxis sp. 113P3 [PMID 15817792].

The major route of polyvinyl alcohol(n) degradation involves its importation into the periplasm, where it is oxidized by polyvinyl alcohol dehydrogenase (cytochrome) to oxidized polyvinyl alcohol(n), which is then hydrolyzed by oxidized polyvinylalcohol hydrolase, releasing acetate monomers. A PVA oxidase enzyme has also been reported n earlier works [PMID 16346065, 16346711]. However, it is not clear whether this enzyme actually exists.

PVA dehydrogenase enzymes have been purified from several organisms including Sphingopyxis sp. 113P3, and all appear to be quinohaemoprotein that contain pyrroloquinoline quinone. The enzymes show a somewhat broad substrate specificity with 1, 3-diols, although PVA is the most favorable substrate.

The genes encoding these enzymes have been cloned from several organisms [PMID 16804170, 8782398, 10746768, 15817792]. In addition, the gene encoding the native cytochrome c from Sphingopyxis sp. 113P3 has been cloned and expressed in Escherichia coli. The recombinant cytochrome c was fully reduced by PVA when coupled with a catalytic amount of the recombinant PVA dehydrogenase, suggesting that the cytochrome c is the physiological primary electron acceptor for the enzyme and that PVA dehydrogenation is linked with the respiratory chain in Sphingopyxis sp. 113P3 [PMID 18343342].

In Sphingopyxis sp. 113P3 the genes encoding oxidized polyvinylalcohol hydrolase (G-11879), polyvinyl alcohol dehydrogenase (cytochrome) (G-11878) and cytochrome c (cytC) are located in a single operon on a megaplasmid. The operon is constitutively expressed, although expression is enhanced by PVA [PMID 18214469].
